Cell cycle organisation > cell cycle control > cyclin-dependent regulation > cyclin-dependent protein kinase inhibitor activities > inhibitor (KRP/ICK)
Ananas comosus, MapMan bin assignment (PLAZA 5.0)

Identifier: 13.1.1.3.1
Parent bin: Cell cycle organisation > cell cycle control > cyclin-dependent regulation > cyclin-dependent protein kinase inhibitor activities

Genes assigned to this bin (7):
- Aco004018
- Aco010136
- Aco006953
- LOC109713717 (cyclin-dependent kinase inhibitor 5-like)
- Aco018348
- LOC109707020 (cyclin-dependent kinase inhibitor 5-like)
- LOC109714653 (cyclin-dependent kinase inhibitor 7-like)
